Purine nucleoside salvage in Flavobacterium nackdongense

Class: Purine metabolism. Proteins placed by automatic annotation (unreviewed entries).

Other members. Genes: E1750_04520 (A0A4P6YBT6)
